# Streptomyces nigra 452

Carbohydrate-active enzymes of this genome, by CAZy family (locus or protein name [GenBank protein]).
Taxonomy ID: 1827580
Lineage: cellular organisms; Bacteria; Bacillati; Actinomycetota; Actinomycetes; Kitasatosporales; Streptomycetaceae; Streptomyces
Glycoside Hydrolases (GH) in 127 proteins; GlycosylTransferases (GT) in 57 proteins; Polysaccharide Lyases (PL) in 2 proteins; Carbohydrate Esterases (CE) in 9 proteins; Auxiliary Activitys (AA) in 4 proteins; Carbohydrate-Binding Modules (CBM) in 60 proteins

GH1 (5): DC008_33230 [AWE54064.1]; DC008_28960 [AWE53317.1]; DC008_12355 [AWE50433.1]; DC008_10845 [AWE50172.1]; DC008_33550 [AWE54122.1]
GH2 (4): DC008_30320 (fragment) [AWE53555.1]; DC008_01910 [AWE48577.1]; DC008_29155 [AWE53350.1]; DC008_27620 [AWE53091.1]
GH2+CBM42 (1): DC008_01925 [AWE48580.1]
GH3 (5): DC008_10225 [AWE50069.1]; DC008_23275 [AWE52326.1]; DC008_12165 [AWE50398.1]; DC008_33525 [AWE54118.1]; DC008_01165 [AWE48457.1]
GH4 (2): DC008_29185 [AWE53356.1]; DC008_11690 [AWE50318.1]
GH5 (2): DC008_30540 [AWE53593.1]; DC008_03420 [AWE54439.1]
GH6 (2): DC008_05305 [AWE49185.1]; DC008_12555 [AWE50467.1]
GH6+CBM3 (1): DC008_26025 [AWE52807.1]
GH10 (1): DC008_20785 [AWE51883.1]
GH10+CBM13 (1): DC008_30355 [AWE53562.1]
GH11 (1): DC008_01200 [AWE48462.1]
GH12+CBM2 (1): DC008_26015 [AWE54793.1]
GH13 (9): DC008_07940 [AWE54500.1]; DC008_32005 (TreS) [AWE53854.1]; DC008_24395 [AWE52524.1]; DC008_09475 [AWE49934.1]; DC008_32010 [AWE53855.1]; DC008_09480 [AWE49935.1]; DC008_27370 (TreY) [AWE53045.1]; DC008_18095 [AWE51415.1]; DC008_29285 [AWE53374.1]
GH13+CBM41+CBM41+CBM48+GH13 (1): DC008_09470 [AWE49933.1]
GH15 (6): DC008_07365 [AWE49551.1]; DC008_32510 [AWE53943.1]; DC008_03340 [AWE48833.1]; DC008_07055 [AWE49497.1]; DC008_33050 [AWE54035.1]; DC008_29845 [AWE53475.1]
GH16 (2): DC008_11910 [AWE54567.1]; DC008_29970 [AWE53496.1]
GH16+CBM13 (1): DC008_31360 [AWE53738.1]
GH16+CBM6 (1): DC008_29145 [AWE53348.1]
GH18 (2): DC008_05195 [AWE49165.1]; DC008_10680 [AWE50146.1]
GH19 (1): DC008_02595 [AWE48697.1]
GH20 (4): DC008_21680 [AWE54735.1]; DC008_13005 [AWE50547.1]; DC008_02110 [AWE48613.1]; DC008_12290 [AWE50421.1]
GH23 (1): DC008_16145 [AWE54639.1]
GH25 (3): DC008_24500 [AWE52545.1]; DC008_23495 [AWE52366.1]; DC008_07440 [AWE49565.1]
GH27 (1): DC008_02255 [AWE54420.1]
GH27+CBM35 (1): DC008_31835 [AWE53821.1]
GH31 (2): DC008_00715 [AWE48382.1]; DC008_05010 [AWE49130.1]
GH35 (1): DC008_08415 (fragment) [AWE49739.1]
GH36 (1): DC008_02235 [AWE48633.1]
GH38 (2): DC008_30550 [AWE53595.1]; DC008_29190 [AWE53357.1]
GH39 (1): DC008_06780 [AWE49449.1]
GH46 (2): DC008_02340 [AWE48652.1]; DC008_08495 [AWE49755.1]
GH51 (1): DC008_10330 [AWE50087.1]
GH55 (1): DC008_28940 [AWE53313.1]
GH63 (1): DC008_10625 [AWE50137.1]
GH64 (2): DC008_02435 [AWE48669.1]; DC008_32570 [AWE53952.1]
GH65 (1): DC008_02825 [AWE54430.1]
GH75 (1): DC008_02905 [AWE48754.1]
GH76 (2): DC008_33630 [AWE54136.1]; DC008_33365 [AWE54089.1]
GH81 (1): DC008_33735 [AWE54156.1]
GH85 (1): DC008_30545 [AWE53594.1]
GH87+CBM32 (1): DC008_29290 [AWE53375.1]
GH88 (1): DC008_04145 [AWE48974.1]
GH92 (1): DC008_01620 [AWE54403.1]
GH92+CBM6+CBM6+CBM6 (1): DC008_01100 [AWE48445.1]
GH95 (2): DC008_00310 [AWE48315.1]; DC008_31840 [AWE53822.1]
GH97+CBM51 (1): DC008_01130 [AWE48451.1]
GH109 (1): DC008_33080 [AWE54041.1]
GH114 (1): DC008_07805 [AWE49632.1]
GH135 (1): DC008_02035 [AWE48599.1]
GH141+CBM108 (1): DC008_34835 [AWE54330.1]
GH154 (1): DC008_27570 [AWE53082.1]
GH171 (1): DC008_06560 [AWE49407.1]
GH176 (1): DC008_10630 [AWE50138.1]
GH178 (1): DC008_09885 [AWE50005.1]
GH184 (1): DC008_22745 [AWE52235.1]
GH193 (1): DC008_33235 [AWE54065.1]
GHnc (6): DC008_09950 [AWE50018.1]; DC008_11985 [AWE50367.1]; DC008_22380 [AWE52167.1]; DC008_06935 [AWE49478.1]; DC008_08310 [AWE49722.1]; DC008_07220 [AWE49524.1]
GHnc+CBM50 (4): DC008_14010 [AWE50724.1]; DC008_30450 [AWE53577.1]; DC008_06940 [AWE49479.1]; DC008_14015 [AWE50725.1]
GT1 (1): DC008_27425 [AWE54819.1]
GT2 (22): DC008_31550 [AWE53772.1]; DC008_29980 [AWE53498.1]; DC008_11165 (fragment) [AWE54553.1]; DC008_27200 [AWE54815.1]; DC008_13385 [AWE50613.1]; DC008_06760 [AWE49445.1]; DC008_22160 [AWE52123.1]; DC008_05165 [AWE49159.1]; DC008_12545 [AWE50465.1]; DC008_30000 [AWE54868.1]; DC008_21755 [AWE52050.1]; DC008_29995 [AWE53500.1]; DC008_16830 [AWE51201.1]; DC008_03240 [AWE54436.1]; DC008_22170 [AWE52125.1]; DC008_13410 [AWE50618.1]; DC008_16270 [AWE51114.1]; DC008_13720 [AWE50671.1]; DC008_13380 [AWE50612.1]; DC008_18780 [AWE54686.1]; DC008_13390 [AWE50614.1]; DC008_13440 [AWE50624.1]
GT4 (13): DC008_11945 [AWE50359.1]; DC008_29045 [AWE53331.1]; DC008_07070 [AWE49500.1]; DC008_30465 [AWE53580.1]; DC008_02060 [AWE48604.1]; DC008_09895 [AWE50007.1]; DC008_05625 [AWE49245.1]; DC008_09060 [AWE49862.1]; DC008_11970 [AWE50364.1]; DC008_10375 [AWE50093.1]; DC008_22945 [AWE52269.1]; DC008_02405 [AWE48664.1]; DC008_15795 (MshA) [AWE51035.1]
GT20 (1): DC008_15465 [AWE50977.1]
GT28 (1): DC008_08790 (MurG) [AWE49811.1]
GT35 (1): DC008_24405 [AWE52526.1]
GT39 (1): DC008_14320 [AWE50780.1]
GT51 (4): DC008_17445 [AWE51303.1]; DC008_12740 [AWE54580.1]; DC008_22420 [AWE52174.1]; DC008_19015 [AWE51574.1]
GT81 (1): DC008_15460 [AWE50976.1]
GT87 (1): DC008_09970 [AWE50022.1]
GT119 (4): DC008_08795 (FtsW) [AWE49812.1]; DC008_11255 [AWE50242.1]; DC008_17720 [AWE51347.1]; DC008_23570 [AWE52381.1]
GT121 (1): DC008_11955 [AWE50361.1]
GTnc (5): DC008_29630 [AWE53436.1]; DC008_13435 [AWE50623.1]; DC008_19265 [AWE51612.1]; DC008_06765 [AWE49446.1]; DC008_13650 [AWE50660.1]
PL8 (1): DC008_24835 [AWE52609.1]
PL38 (1): DC008_04140 [AWE48973.1]
CE1 (1): DC008_13295 [AWE50599.1]
CE4 (3): DC008_18380 [AWE51465.1]; DC008_30650 [AWE53611.1]; DC008_27755 [AWE53114.1]
CE4+GT2 (1): DC008_13105 [AWE50566.1]
CE7 (1): DC008_02965 [AWE48766.1]
CE9 (1): DC008_15490 (NagA) [AWE54628.1]
CE14 (2): DC008_22690 (MshB) [AWE52224.1]; DC008_22140 (McA) [AWE52119.1]
AA10 (3): DC008_27290 [AWE53029.1]; DC008_06825 [AWE49457.1]; DC008_12525 [AWE50462.1]
AA10+CBM2 (1): DC008_26030 [AWE52808.1]
CBM2 (2): DC008_27650 [AWE53095.1]; DC008_02500 [AWE48678.1]
CBM2+GH18 (2): DC008_24025 [AWE52455.1]; DC008_12360 [AWE50434.1]
CBM3+GHnc (1): DC008_02115 [AWE48614.1]
CBM6+CBM13 (1): DC008_33670 [AWE54144.1]
CBM12 (1): DC008_30885 [AWE53654.1]
CBM13 (5): DC008_32575 [AWE53953.1]; DC008_34535 [AWE54285.1]; DC008_33665 [AWE54143.1]; DC008_33395 [AWE54094.1]; DC008_24295 [AWE52508.1]
CBM13+GH18 (1): DC008_33400 [AWE54095.1]
CBM13+GH19 (1): DC008_29830 [AWE53472.1]
CBM13+GH55 (1): DC008_29835 [AWE53473.1]
CBM13+GH62 (1): DC008_30350 [AWE53561.1]
CBM16+GH18 (2): DC008_22280 [AWE52147.1]; DC008_25475 [AWE52716.1]
CBM25+CBM25+GH13 (1): DC008_30325 [AWE53556.1]
CBM32 (1): DC008_03410 [AWE48846.1]
CBM32+CBM32 (1): DC008_34415 [AWE54264.1]
CBM32+CBM32+CBM32+GH87 (1): DC008_33265 [AWE54070.1]
CBM32+CBM32+CBMnc+GH2 (1): DC008_02260 [AWE48637.1]
CBM35 (2): DC008_02015 [AWE48595.1]; DC008_15500 [AWE50983.1]
CBM42 (1): DC008_07810 [AWE49633.1]
CBM48+GH13 (6): DC008_32025 (GlgX) [AWE54903.1]; DC008_31995 [AWE53852.1]; DC008_27375 (GlgX) [AWE53046.1]; DC008_27345 (TreZ) [AWE53040.1]; DC008_24470 (GlgX) [AWE52539.1]; DC008_24380 [AWE52522.1]
CBM50 (1): DC008_29710 [AWE53452.1]
CBM50+GHnc (1): DC008_20295 [AWE51801.1]
CBM67+CBM67+GH78 (1): DC008_01960 [AWE48586.1]
CBMnc (4): DC008_31470 [AWE53757.1]; DC008_13845 [AWE50694.1]; DC008_33310 [AWE54079.1]; DC008_31445 [AWE53752.1]
CBMnc+GH92 (1): DC008_26925 [AWE54810.1]